Organism: Rattus norvegicus (translated from human by orthology)

Regulation collected from pathway and interaction resources:
Binding partners, no direction known: A6HU73 [HINT, HuRI, IntAct; PMID 33961781, 35271311, 37172566, 38459129, 32296183]; Ccdc22 [HINT, IntAct; PMID 23563313, 26496610, 33961781, 35271311, 37172566, 38459129]; Ccdc93 [HINT, IntAct; PMID 25355947, 26496610, 35271311, 37172566, 38459129]

Target: Commd9
Identifier: A0A0G2JY40